Glycolysis in Gimesia fumaroli

Class: Carbohydrate degradation. Proteins placed by automatic annotation (unreviewed entries).

Sub-pathway: D-glyceraldehyde 3-phosphate and glycerone phosphate from D-glucose
Step 2 of 4: glucose-6-phosphate isomerase (EC 5.3.1.9). Genes: pgi (Enr17x_03210, A0A518I5C9)
  alpha-D-glucose 6-phosphate = beta-D-fructose 6-phosphate [RHEA:11816]
Step 3 of 4: diphosphate--fructose-6-phosphate 1-phosphotransferase (EC 2.7.1.90). Genes: pfp (Enr17x_03440, A0A518I5J7), pfkA1_1 (Enr17x_24270, A0A518IBB0)
  beta-D-fructose 6-phosphate + diphosphate = beta-D-fructose 1,6-bisphosphate + phosphate + H(+) [RHEA:13613]
Step 3 of 4: 6-phosphofructokinase (EC 2.7.1.11). Genes: pfkA1_2 (Enr17x_30990, A0A518ID77)
  beta-D-fructose 6-phosphate + ATP = beta-D-fructose 1,6-bisphosphate + ADP + H(+) [RHEA:16109]
Step 4 of 4: fructose-bisphosphate aldolase (EC 4.1.2.13). Genes: fda_1 (Enr17x_03660, A0A518I5G9), fba (Enr17x_11250, A0A518I7T4), fda_2 (Enr17x_43490, A0A518IGR8)
  beta-D-fructose 1,6-bisphosphate = D-glyceraldehyde 3-phosphate + dihydroxyacetone phosphate [RHEA:14729]

Sub-pathway: D-glyceraldehyde 3-phosphate from glycerone phosphate
Step 1 of 1: triose-phosphate isomerase (EC 5.3.1.1). Genes: tpiA (Enr17x_22020, A0A518IAN9)
  D-glyceraldehyde 3-phosphate = dihydroxyacetone phosphate [RHEA:18585]

Sub-pathway: pyruvate from D-glyceraldehyde 3-phosphate
Step 2 of 5: phosphoglycerate kinase (EC 2.7.2.3). Genes: pgk (Enr17x_06640, A0A518I6B2)
  (2R)-3-phosphoglycerate + ATP = (2R)-3-phospho-glyceroyl phosphate + ADP [RHEA:14801]
Step 4 of 5: phosphopyruvate hydratase (EC 4.2.1.11). Genes: eno_1 (Enr17x_34610, A0A518IEA0), eno_2 (Enr17x_58350, A0A518IKZ2)
  (2R)-2-phosphoglycerate = phosphoenolpyruvate + H2O [RHEA:10164]
Step 5 of 5: pyruvate kinase (EC 2.7.1.40). Genes: pykF (Enr17x_57570, A0A518IKQ2)
  pyruvate + ATP = phosphoenolpyruvate + ADP + H(+) [RHEA:18157]

Not placed at a step:
Other members. Genes: pyk (Enr17x_49300, A0A518IIJ5)
